Organism: Crypturellus soui. Proteins placed by automatic annotation (unreviewed entries).

Member: trimethyllysine dioxygenase (EC 1.14.11.8). Genes: Tmlhe (CRYSOU_R03437, A0A7K4KD96)
  N(6),N(6),N(6)-trimethyl-L-lysine + 2-oxoglutarate + O2 = (3S)-3-hydroxy-N(6),N(6),N(6)-trimethyl-L-lysine + succinate + CO2 [RHEA:14181]
Other members. Genes: Bbox1 (CRYSOU_R02680, A0A7K4KLM6)

Pathway: carnitine biosynthesis (amine and polyamine biosynthesis) in Crypturellus soui.
